Organism: Populus trichocarpa
Source: PlantGSEA

Genes (1):
- Potri.005G176600

Gene set: KEGG_TRANSCRIPTION_INITIATION_FACTOR_TFIIH_SUBUNIT_3
transcription initiation factor TFIIH subunit 3
